Organism: Selaginella moellendorffii
Source: MapMan bin assignment (PLAZA 5.0)

Genes assigned to this bin (1):
- SMO174G0201

MapMan bin: Protein modification > lipidation > glycophosphatidylinositol (GPI) anchor addition > GPI pre-assembly > GPI N-acetylglucosamine transferase complex > component PIG-C
Identifier: 18.3.4.1.1.2
Parent bin: Protein modification > lipidation > glycophosphatidylinositol (GPI) anchor addition > GPI pre-assembly > GPI N-acetylglucosamine transferase complex
